Flower development

Organism: Musa acuminata
Source: Plant Reactome R-MAC-9609102; GO: flower development (GO:0009908)

Inferred computationally, by protein orthology, from the curated rice pathway; names of forms and residue numbers follow that pathway's proteins.

Parent pathway: Reproductive structure development

Steps (the source gives no order):

1. Translocation of FDML1:FDML2 heterodimer
FDML1:FDML2 heterodimer → FDML1:FDML2 heterodimer
Takes place in: cytosol
Where:
  FDML1:FDML2 heterodimer = complex of Ma09_g03330, Ghost homologue of FDML2

2. Translocation of Hd3a:14-3-3 protein heterotetramer
Hd3a:GF14C heterotetramer → Hd3a:GF14C heterotetramer
Takes place in: cytosol
Where:
  Hd3a:GF14C heterotetramer = complex of 2 Ghost homologue of GF14C, 2 Homologues of Hd3a
  Homologues of Hd3a = any of Ma10_g21700, Ma04_g08580

3. Formation of MADS14:MADS15 heterodimer
2 Homologues of MADS15 → MADS14:MADS15 heterodimer
Takes place in: nucleoplasm
Where:
  Homologues of MADS15 = any of Ma10_g18550, Ma02_g15490, Ma04_g30020, Ma06_g01760, Ma07_g00440, Ma03_g02150
  MADS14:MADS15 heterodimer = complex of 2 Homologues of MADS15

Members (9): Ma02_g15490, Ma03_g02150, Ma04_g08580, Ma04_g30020, Ma06_g01760, Ma07_g00440, Ma09_g03330, Ma10_g18550, Ma10_g21700